Chorismate biosynthesis in Marinigracilibium pacificum

Class: Metabolic intermediate biosynthesis. Proteins placed by automatic annotation (unreviewed entries).

Sub-pathway: chorismate from D-erythrose 4-phosphate and phosphoenolpyruvate
Step 3 of 7: 3-dehydroquinate dehydratase (EC 4.2.1.10). Genes: aroQ (HH304_11830, A0A848J3I2)
  3-dehydroquinate = 3-dehydroshikimate + H2O [RHEA:21096]
Step 5 of 7: shikimate kinase (EC 2.7.1.71). Genes: aroK (HH304_10470, A0A848J2V9)
  shikimate + ATP = 3-phosphoshikimate + ADP + H(+) [RHEA:13121]
Step 6 of 7: 3-phosphoshikimate 1-carboxyvinyltransferase (EC 2.5.1.19). Genes: aroA (HH304_13380, A0A848IYP2)
  3-phosphoshikimate + phosphoenolpyruvate = 5-O-(1-carboxyvinyl)-3-phosphoshikimate + phosphate [RHEA:21256]
Step 7 of 7: chorismate synthase (EC 4.2.3.5). Genes: aroC (HH304_15125, A0A848J325)
  5-O-(1-carboxyvinyl)-3-phosphoshikimate = chorismate + phosphate [RHEA:21020]
